Organism: Calamus simplicifolius
Source: MapMan bin assignment (PLAZA 5.0)

Genes assigned to this bin (4):
CALSI_Maker00010994, CALSI_Maker00026115, CALSI_Maker00037102, CALSI_Maker00047259

MapMan bin: RNA processing > pre-mRNA splicing > spliceosome-associated non-snRNP factor activities > splicing factor (PTB)
Identifier: 16.2.6.7
Parent bin: RNA processing > pre-mRNA splicing > spliceosome-associated non-snRNP factor activities
